Organism: Rhodococcus (subgen. Prescottella) agglutinans. Proteins placed by automatic annotation (unreviewed entries).

Sub-pathway: AMP from ADP
Step 1 of 1: adenylate kinase (EC 2.7.4.3). Genes: adk (EGT67_24775, A0A3S3E738)
  AMP + ATP = 2 ADP [RHEA:12973]

Sub-pathway: AMP from adenine
Step 1 of 1: adenine phosphoribosyltransferase (EC 2.4.2.7). Genes: apt (EGT67_23480, A0A438B8C0)
  AMP + diphosphate = 5-phospho-alpha-D-ribose 1-diphosphate + adenine [RHEA:16609]

Pathway: AMP biosynthesis via salvage pathway (purine metabolism) in Rhodococcus (subgen. Prescottella) agglutinans.
